Organism: Coffea canephora
Source: MapMan bin assignment (PLAZA 5.0)

Genes assigned to this bin (2):
- Cc00_g29460
- Cc02_g09880

MapMan bin: Nutrient uptake > metal homeostasis > copper > uptake transport > copper chaperone (CCH)
Identifier: 25.4.3.2.2
Parent bin: Nutrient uptake > metal homeostasis > copper > uptake transport
